One subsystem of AGORA2 Propionibacterium freudenreichii ERR2221306, a genome-scale metabolic model of Propionibacterium freudenreichii ERR2221306, version 2.01: 9 reactions and 10 genes.
Reactions are grouped by the subsystem they have in other AGORA2 strains.

1. Alanine dehydrogenase (EC 1.4.1.1)
   L-alanine + H2O + NAD+ <=> H+ + NADH + Ammonium + Pyruvate  (cytoplasm)
   Genes: ERR2221306.contigs.RAST.CDS.585

2. Alanine Racemase, EC 5.1.1.1
   L-alanine <=> D-alanine  (cytoplasm)
   Genes: ERR2221306.contigs.RAST.CDS.497

3. D-alanine--D-alanine ligase (EC 6.3.2.4)
   2 D-alanine + ATP => ADP + D-Alanyl-D-alanine + H+ + phosphate  (cytoplasm)

4. D-Amino acid dehydrogenase, EC 1.4.99.1
   D-alanine + FAD + H2O => FADH2 + Ammonium + Pyruvate  (cytoplasm)
   Genes: ERR2221306.contigs.RAST.CDS.1677

5. Argininosuccinate Synthase, EC 6.3.4.5
   L-aspartate + ATP + L-citrulline => AMP + N(omega)-(L-Arginino)succinate + H+ + Diphosphate  (cytoplasm)
   Genes: ERR2221306.contigs.RAST.CDS.133

6. Argininosuccinate Lyase, EC 4.3.2.1
   N(omega)-(L-Arginino)succinate <=> L-arginine + Fumarate  (cytoplasm)
   Genes: ERR2221306.contigs.RAST.CDS.2012

7. Asparagine Synthase (Glutamine-Hydrolysing), EC 6.3.5.4
   L-aspartate + ATP + L-glutamine + H2O => AMP + L-asparagine + L-glutamate + H+ + Diphosphate  (cytoplasm)

8. Aspartate Transaminase, EC 2.6.1.1
   2-Oxoglutarate + L-aspartate <=> L-glutamate + Oxaloacetate  (cytoplasm)
   Genes: ERR2221306.contigs.RAST.CDS.1206 or ERR2221306.contigs.RAST.CDS.2006 or ERR2221306.contigs.RAST.CDS.2188

9. L-aspartase, EC 4.3.1.1
   L-aspartate => Fumarate + Ammonium  (cytoplasm)
   Genes: ERR2221306.contigs.RAST.CDS.216 or ERR2221306.contigs.RAST.CDS.398

Genes: ERR2221306.contigs.RAST.CDS.585, ERR2221306.contigs.RAST.CDS.497, ERR2221306.contigs.RAST.CDS.2012, ERR2221306.contigs.RAST.CDS.133, ERR2221306.contigs.RAST.CDS.216, ERR2221306.contigs.RAST.CDS.398, ERR2221306.contigs.RAST.CDS.1206, ERR2221306.contigs.RAST.CDS.2006, ERR2221306.contigs.RAST.CDS.2188, ERR2221306.contigs.RAST.CDS.1677

Subsystem: Alanine and aspartate metabolism